EMBL GEMs Selenihalanaerobacter shriftii ATCC BAA 73: Tyrosine, Tryptophan, and Phenylalanine Metabolism
Organism: Selenihalanaerobacter shriftii ATCC BAA 73
25 reactions and 25 genes.
The model file names no subsystems; reactions are grouped by the subsystem or pathway that their identifiers have in BiGG, VMH, KEGG or MetaCyc, so a group may be only a fragment of its pathway.

1. 3-deoxy-D-arabino-heptulosonate 7-phosphate synthetase, EC 2.5.1.54
   D-Erythrose 4-phosphate + H2O + Phosphoenolpyruvate -> 2-Dehydro-3-deoxy-D-arabino-heptonate 7-phosphate + Phosphate  (cytosol)
   Genes: WP_078808823.1 or WP_078809644.1

2. 3-dehydroquinate synthase, EC 4.2.3.4
   2-Dehydro-3-deoxy-D-arabino-heptonate 7-phosphate -> 3-Dehydroquinate + Phosphate  (cytosol)
   Genes: WP_078810465.1

3. 3-dehydroquinate dehydratase, irreversible, EC 4.2.1.10
   3-Dehydroquinate -> 3-Dehydroshikimate + H2O  (cytosol)
   Genes: WP_078810464.1

4. Shikimate dehydrogenase, EC 1.1.1.282
   3-Dehydroshikimate + H+ + NADPH <-> NADP+ + Shikimate  (cytosol)
   Genes: WP_078810483.1

5. Shikimate kinase, EC 2.7.1.71
   ATP + Shikimate -> ADP + H+ + Shikimate 5-phosphate  (cytosol)
   Genes: WP_078810466.1

6. 3-phosphoshikimate 1-carboxyvinyltransferase, EC 2.5.1.19
   Phosphoenolpyruvate + Shikimate 5-phosphate <-> 5-O-(1-Carboxyvinyl)-3-phosphoshikimate + Phosphate  (cytosol)
   Genes: WP_078809642.1

7. Chorismate synthase, EC 4.2.3.5
   5-O-(1-Carboxyvinyl)-3-phosphoshikimate -> Chorismate + Phosphate  (cytosol)
   Genes: WP_078810467.1

8. Anthranilate synthase, EC 4.1.3.27
   Chorismate + L-Glutamine -> Anthranilate + L-Glutamate + H+ + Pyruvate  (cytosol)
   Genes: WP_078810337.1 or (WP_078808822.1 and WP_078810337.1)

9. Anthranilate phosphoribosyltransferase, EC 2.4.2.18
   Anthranilate + 5-Phospho-alpha-D-ribose 1-diphosphate -> Diphosphate + N-(5-Phospho-D-ribosyl)anthranilate  (cytosol)
   Genes: WP_078808821.1 or WP_078810337.1

10. Phosphoribosylanthranilate isomerase (irreversible), EC 5.3.1.24
   N-(5-Phospho-D-ribosyl)anthranilate -> 1-(2-Carboxyphenylamino)-1-deoxy-D-ribulose 5-phosphate  (cytosol)
   Genes: WP_078808819.1

11. Indole-3-glycerol-phosphate synthase, EC 4.1.1.48
   1-(2-Carboxyphenylamino)-1-deoxy-D-ribulose 5-phosphate + H+ -> C'-(3-Indolyl)-glycerol 3-phosphate + CO2 + H2O  (cytosol)
   Genes: WP_078808820.1

12. Tryptophan synthase (indoleglycerol phosphate), EC 4.2.1.20
   C'-(3-Indolyl)-glycerol 3-phosphate + L-Serine -> Glyceraldehyde 3-phosphate + H2O + L-Tryptophan  (cytosol)
   Genes: WP_078808817.1 and WP_078808818.1

13. Tryptophanase (L-tryptophan), EC 4.1.99.1
   H2O + L-Tryptophan <-> Indole + Ammonium + Pyruvate  (cytosol)
   Genes: WP_078811035.1

14. Tryptophan synthase (indole), EC 4.2.1.20
   Indole + L-Serine -> H2O + L-Tryptophan  (cytosol)
   Genes: WP_078808818.1

15. Tryptophan synthase (indoleglycerol phosphate), EC 4.2.1.20
   C'-(3-Indolyl)-glycerol 3-phosphate -> Glyceraldehyde 3-phosphate + Indole  (cytosol)
   Genes: WP_078808817.1

16. Phenylalanine transaminase, EC 2.6.1.9
   2-Oxoglutarate + L-Phenylalanine <-> L-Glutamate + Phenylpyruvate  (cytosol)
   Genes: WP_078808831.1 or WP_078809550.1 or WP_078809645.1 or WP_078810820.1 or WP_078810880.1

17. Tyrosine transaminase, EC 2.6.1.1, 2.6.1.5, 2.6.1.57
   2-Oxoglutarate + L-Tyrosine <-> 3-(4-Hydroxyphenyl)pyruvate + L-Glutamate  (cytosol)
   Genes: WP_078808831.1 or WP_078809645.1 or WP_078810820.1

18. Indolepyruvate ferredoxin oxidoreductase (hydroxyphenylpyvurate)
   3-(4-Hydroxyphenyl)pyruvate + CoA + Ferredoxin (oxidized form 4:2) <-> CO2 + H+ + 4 Hydroxyphenylacetyl CoA C29H42N7O18P3S + Ferredoxin (reduced form 4:2)  (cytosol)

19. Indolepyruvate ferredoxin oxidoreductase (phenylpyvurate)
   CoA + Phenylpyruvate + Ferredoxin (oxidized form 4:2) <-> CO2 + H+ + Phenylacetyl-CoA + Ferredoxin (reduced form 4:2)  (cytosol)

20. Indolepyruvate ferredoxin oxidoreductase
   CoA + Indolepyruvate + Ferredoxin (oxidized form 4:2) <-> CO2 + H+ + Ferredoxin (reduced form 4:2) + S-2-(indol-3-yl)acetyl-CoA  (cytosol)

21. Chorismate mutase, EC 5.4.99.5
   Chorismate -> Prephenate  (cytosol)
   Genes: WP_078809623.1 or WP_078809644.1 or WP_078809646.1 or WP_078810104.1

22. Prephenate dehydrogenase, EC 1.3.1.12
   NAD+ + Prephenate -> 3-(4-Hydroxyphenyl)pyruvate + CO2 + NADH  (cytosol)
   Genes: WP_078809643.1

23. Prephenate dehydratase, EC 4.2.1.91
   H+ + Prephenate -> CO2 + H2O + Phenylpyruvate  (cytosol)
   Genes: WP_078810104.1

24. Quinate dehydrogenase, EC 1.1.1.282
   NAD+ + Quinate <-> 3-Dehydroquinate + 2 H+ + NADH  (cytosol)
   Genes: WP_078810483.1

25. Indole 3 pyruvate decarboxylase, EC 4.1.1.74
   H+ + Indolepyruvate <-> CO2 + Indole 3 acetaldehyde  (cytosol)

Genes: WP_078808821.1, WP_078810337.1, WP_078808822.1, WP_078809623.1, WP_078809644.1, WP_078809646.1, WP_078810104.1, WP_078810467.1, WP_078808823.1, WP_078810465.1, WP_078810464.1, WP_078808820.1, WP_078808831.1, WP_078809550.1, WP_078809645.1, WP_078810820.1, WP_078810880.1, WP_078809643.1, WP_078808819.1, WP_078809642.1, WP_078810483.1, WP_078810466.1, WP_078811035.1, WP_078808817.1, WP_078808818.1